A KEGG organism pathway
Organism: Paramacrobiotus metropolitanus (Eukaryotes > Animals > other Ecdysozoa > Tardigrades)
Genes are placed on KEGG's reference pathway by orthology. The organism may not use every step.
Only part of this genome's gene assignments is listed here.

[Interactions and regulation (reference wiring, genes placed by orthology)]
* 129599157 [MIOS] group (129599157 [MIOS], 129592220 [SEH1], 129600545 [WDR59], 129586652 [SEC13]) inhibits 129589973 [DEPDC5]/129586735 [NPRL2]/129583980 [NPRL3].
* 129589973 [DEPDC5]/129586735 [NPRL2]/129583980 [NPRL3] inhibits 129585750 [RRAGA_B].
* 129585750 [RRAGA_B] binds 129591385 [RRAGC_D].
* AMP activates 129591166 [PRKAA].
* 129591166 [PRKAA] inhibits 129591638 [MTOR] by phosphorylation.
* 129591638 [MTOR] binds 129594173 [MLST8], 129594260 [RAPTOR] and 129589446 [TTI1].
* 129591638 [MTOR] activates 129593482 [LPIN] and 129581311 [RPS6KB] by phosphorylation.
* 129581311 [RPS6KB] activates 129598847 [EIF4B] and 129582091 [RP-S6e] by phosphorylation.
* The complex of 129589965 [STK11] + 129588697 [CAB39] activates 129591166 [PRKAA] by phosphorylation.
* 129588034 [ATPeV1A] group (129588034 [ATPeV1A], 129597357 [ATPeV1B], 129594067 [ATPeV1C], 129586418 [ATPeV1E], 129586421 [ATPeV1G], 129588989 [ATPeV1H]) activates 129585082 [LAMTOR1] group (129585082 [LAMTOR1], 129583681 [LAMTOR2], 129602709 [LAMTOR3], 129585784 [LAMTOR4], 129588061 [LAMTOR5]).
* 129585082 [LAMTOR1] group activates the complex of 129585750 [RRAGA_B] + 129591385 [RRAGC_D].
* The complex of 129585750 [RRAGA_B] + 129591385 [RRAGC_D] activates 129591638 [MTOR].
* 129589741 [WNT2] group (129589741 [WNT2], 129597705 [WNT5], 129586342 [WNT9], 129583556 [WNT11], 129580670 [WNT16]) activates 129588129 [FZD1_7]/129582685 [FZD4]/129599227 [FZD5_8].
* 129599533 [DEPTOR] inhibits 129591638 [MTOR].
* 129594553 [ERK]/129600149 [ERK] activates 129589659 [RPS6KA] by phosphorylation.
* 129593940 [PTEN] inhibits Phosphatidylinositol-3,4,5-trisphosphate by phosphorylation.
* Phosphatidylinositol-3,4,5-trisphosphate activates 129580807 [PDPK1].
* 129591638 [MTOR] activates 129584553 [RHOA] and 129587549 [PRKCA] by phosphorylation.
* 129600977 [INSR] activates 129582543 [GRB2].
* 129582543 [GRB2] activates 129583208 [SOS].
* 129589336 [PIK3CA_B_D]/129591294 [PIK3R1_2_3] activates Phosphatidylinositol-3,4,5-trisphosphate.
* 129589336 [PIK3CA_B_D]/129591294 [PIK3R1_2_3] activates 129591638 [MTOR] by phosphorylation.

[Genes]
* 129589741: wingless-type MMTV integration site family, member 2 [K00182]
* 129597705: wingless-type MMTV integration site family, member 5 [K00444]
* 129589336: phosphatidylinositol-4,5-bisphosphate 3-kinase catalytic subunit alpha/beta/delta [K00922; EC 2.7.1.153]
* 129586342: wingless-type MMTV integration site family, member 9 [K01064]
* 129593940: phosphatidylinositol 3,4,5-trisphosphate 3-phosphatase and dual-specificity protein phosphatase PTEN-like [K01110; EC 3.1.3.16, 3.1.3.48, 3.1.3.67]
* 129583556: wingless-type MMTV integration site family, member 11 [K01384]
* 129580670: wingless-type MMTV integration site family, member 16 [K01558]
* 129588989: V-type proton ATPase subunit H-like [K02144]
* 129588034: V-type H+-transporting ATPase subunit A [K02145; EC 7.1.2.2]
* 129597357: V-type H+-transporting ATPase subunit B [K02147]
* 129594067: V-type H+-transporting ATPase subunit C [K02148]
* 129586418: V-type H+-transporting ATPase subunit E [K02150]
* 129586421: V-type H+-transporting ATPase subunit G [K02152]
* 129582685: frizzled 4 [K02354]
* 129599227: LOW QUALITY PROTEIN: frizzled-8-like [K02375]
* 129588129: frizzled 1/7 [K02432]
* 129591294: phosphoinositide-3-kinase regulatory subunit alpha/beta/delta [K02649]
* 129587549: classical protein kinase C alpha type [K02677; EC 2.7.11.13]
* 129582091: small subunit ribosomal protein S6e [K02991]
* 129583208: son of sevenless [K03099]
* 129598847: translation initiation factor 4B [K03258]
* 129582543: growth factor receptor-bound protein 2 [K04364]
* 129590857: B-Raf proto-oncogene serine/threonine-protein kinase [K04365; EC 2.7.11.1]
* 129602709: ragulator complex protein LAMTOR3 [K04370]
* 129594553: LOW QUALITY PROTEIN: mitogen-activated protein kinase ERK-A-like [K04371; EC 2.7.11.24]
* 129600149: mitogen-activated protein kinase 1-like [K04371; EC 2.7.11.24]
* 129589659: ribosomal protein S6 kinase alpha-1/2/3/6 [K04373; EC 2.7.11.1]
* 129584553: ras-like GTP-binding protein RHO [K04513]
* 129600977: insulin receptor [K04527; EC 2.7.10.1]
* 129581311: ribosomal protein S6 kinase beta [K04688; EC 2.7.11.1]
* 129580807: 3-phosphoinositide dependent protein kinase-1 [K06276; EC 2.7.11.1]
* 129591166: 5'-AMP-activated protein kinase catalytic subunit alpha-2-like isoform X1 [K07198; EC 2.7.11.31]
* 129591638: serine/threonine-protein kinase mTOR [K07203; EC 2.7.11.1]
* 129594260: regulatory associated protein of mTOR [K07204]
* 129589965: serine/threonine-protein kinase 11 [K07298; EC 2.7.11.1]
* 129594173: target of rapamycin complex subunit LST8 [K08266]
* 129588697: calcium binding protein 39 [K08272]
* 129586652: protein transport protein SEC13 [K14004]
* 129592220: nucleoporin SEH1 [K14299]
* 129593482: phosphatidate phosphatase LPIN [K15728; EC 3.1.3.4]
* 129585750: Ras-related GTP-binding protein A/B [K16185]
* 129591385: Ras-related GTP-binding protein C/D [K16186]
* 129588061: ragulator complex protein LAMTOR5 [K16344]
* 129585082: ragulator complex protein LAMTOR1 [K20397]
* 129583681: ragulator complex protein LAMTOR2 [K20398]
* 129585784: ragulator complex protein LAMTOR4 [K20399]
* 129599533: DEP domain-containing mTOR-interacting protein [K20402]
* 129589446: TELO2-interacting protein 1 [K20403]
* 129589973: SEA/GATOR complex protein SEA1/DEPDC5 [K20404]
* 129586735: nitrogen permease regulator 2 [K20405]
* 129583980: nitrogen permease regulator 3 [K20406]
* 129599157: SEA/GATOR complex protein SEA4/MIOS [K20407]
* 129600545: SEA/GATOR complex protein SEA3/WDR59 [K20409]
* 129585956: target of rapamycin complex 2 subunit MAPKAP1/AVO1 [K20410]

This pathway is mTOR signaling pathway - Paramacrobiotus metropolitanus.
KEGG pathway pmeo04150
Class: Environmental Information Processing > Signal transduction
